Organism: Canis familiaris

Inferred computationally, by protein orthology, from the curated human pathway; names of forms and residue numbers follow that pathway's proteins.

Steps in order:

Step 1: C2CD3 binds the mother centriole
Inputs: mother centriole + C2CD3
Outputs: mother centriole:C2CD3
Compartment: cytosol
Where:
  mother centriole = complex of DCTN1-2, CEP70, PLK1, PLK4, CEP72, CEP152, PCNT, CNTRL, CEP57, CDK1, CEP250, TUBG1, KIF24, OFD1, ACTR1A, CEP162, PAFAH1B1, DYNLL1, TUBB, HAUS complex, DYNC1I2, CEP78, SSNA1, Ghost homologue of PRKACA, YWHAE, IQCB1, NEK2, DYNC1H1, TUBB4A, Ghost homologue of CSNK1E, ALMS1, CSNK1D, CLASP1, Homologues of MAPRE1, Homologues of DCTN2, NEDD1, DCTN3, PCM1, CEP290, SEH1L, SDCCAG8, PRKAR2B, Ghost homologue of YWHAG, NINL, CEP97, NDE1, CEP131, CCP110, CKAP5, CEP43, CEP41, CETN2, PPP2R1A, A0A8I3RQM8, SFI1, TUBA4A, ODF2, CENPJ, CEP135, CEP76, CDK5RAP2, Ghost homologue of TUBA1A, AKAP9, CEP63, HSP90AA1
  HAUS complex = complex of HAUS1, HAUS2, Ghost homologue of HAUS4, HAUS7, HAUS6, HAUS5, HAUS8, Ghost homologue of HAUS3
  Homologues of MAPRE1 = any of A0A8I3MHE3, MAPRE1
  Homologues of DCTN2 = any of LOC119877429, A0A8I3S0P8
  mother centriole:C2CD3 = complex of mother centriole, C2CD3
References, PMID: 23769972, 19004860, 23253480, 24231678, 25313408, 25047611, 24469809, 23789104, 23348840, 19940019, 23530209
Leads to: step 2

Step 2: Centrosome:C2CD3 binds distal appendage proteins
Inputs: mother centriole:C2CD3 + FBF1 + CEP89 + SCLT1 + CEP164 + CEP83
Outputs: Centrosome:C2CD3:distal appendage proteins
Compartment: cytosol
Where:
  Centrosome:C2CD3:distal appendage proteins = complex of mother centriole:C2CD3, FBF1, CEP89, SCLT1, CEP164, CEP83
References, PMID: 20230748, 23253480, 24089205, 24231678, 25047611, 24469809, 23789104, 23348840, 23530209
Leads to: step 3

Step 3: The distal appendage proteins recruit TTBK2
Inputs: Centrosome:C2CD3:distal appendage proteins + TTBK2
Outputs: Centrosome:C2CD3:distal appendage proteins:TTBK2
Compartment: cytosol
Where:
  Centrosome:C2CD3:distal appendage proteins:TTBK2 = complex of Centrosome:C2CD3:distal appendage proteins, TTBK2
References, PMID: 18694559, 18037885, 24982133, 24469809, 23141541, 21620453, 17719545, 21548880, 23141531
Leads to: step 4

Step 4: MARK4 binds ODF2 in the centriole
Inputs: MARK4 + Centrosome:C2CD3:distal appendage proteins:TTBK2
Outputs: centrosome:C2CD2:distal appendage proteins:TTBK2:MARK4
Compartment: cytosol
Where:
  centrosome:C2CD2:distal appendage proteins:TTBK2:MARK4 = complex of MARK4, Centrosome:C2CD3:distal appendage proteins:TTBK2
References, PMID: 24469809, 23747070, 23141541, 23400999
Leads to: step 5

Step 5: CP110 and CEP97 dissociate from the centriole
Inputs: centrosome:C2CD2:distal appendage proteins:TTBK2:MARK4
Outputs: CEP97 + basal body + CCP110
Compartment: cytosol
Where:
  basal body = complex of MARK4, FBF1, TTBK2, centrosome without CEP164, CCP110 or CEP97, CEP89, C2CD3, CEP164, SCLT1, CEP83
  centrosome without CEP164, CCP110 or CEP97 = complex of DCTN1-2, CEP70, PLK1, PLK4, CEP72, CEP152, PCNT, CNTRL, CEP57, CDK1, CEP250, TUBG1, KIF24, OFD1, ACTR1A, CEP162, PAFAH1B1, DYNLL1, TUBB, HAUS complex, DYNC1I2, CEP78, SSNA1, Ghost homologue of PRKACA, YWHAE, IQCB1, NEK2, DYNC1H1, TUBB4A, Ghost homologue of CSNK1E, ALMS1, CSNK1D, CLASP1, Homologues of MAPRE1, Homologues of DCTN2, NEDD1, DCTN3, PCM1, CEP290, SEH1L, SDCCAG8, PRKAR2B, Ghost homologue of YWHAG, NINL, NDE1, CEP131, CKAP5, CEP43, CEP41, CETN2, PPP2R1A, A0A8I3RQM8, SFI1, TUBA4A, ODF2, CENPJ, CEP135, CEP76, CDK5RAP2, Ghost homologue of TUBA1A, AKAP9, CEP63, HSP90AA1
References, PMID: 18694559, 24982133, 24469809, 23141541, 23747070, 23400999, 21620453, 17719545, 24053599
Leads to: step 6

Step 6: Recruitment of transition zone proteins
Inputs: NPHP complex + basal body + Tectonic-like complex
Outputs: basal body:transition zone proteins
Compartment: cytosol
Positive regulators: LOC119868838
Where:
  NPHP complex = complex of NPHP4, NPHP1, RPGRIP1L
  Tectonic-like complex = complex of TMEM216, TCTN3, CC2D2A, Ghost homologue of TCTN2, MKS1, TMEM67, B9D1, TCTN1, Ghost homologue of B9D2, AHI1
  basal body:transition zone proteins = complex of NPHP complex, basal body, Tectonic-like complex
References, PMID: 21725307, 21792235, 20558667, 21422230, 21565611, 22653444, 16357211, 22179047
Leads to: step 8

Step 7: RAB11A:GTP-containing Golgi vesicles recruit RAB3IP
Inputs: RAB11A:GTP:Golgi derived vesicle [Golgi-associated vesicle membrane] + RAB3IP [cytosol]
Outputs: RAB3IP:RAB11A:GTP:Golgi-derived vesicle [Golgi-associated vesicle membrane]
Where:
  RAB11A:GTP:Golgi derived vesicle = complex of RAB11A:GTP, Golgi-derived vesicle
  RAB11A:GTP = complex of RAB11A, GTP
  RAB3IP:RAB11A:GTP:Golgi-derived vesicle = complex of RAB11A:GTP:Golgi derived vesicle, RAB3IP
References, PMID: 22433857, 21273506, 19081074, 22653444, 20308558, 18801063, 17574030
Leads to: step 8

Step 8: CEP164 recruits RAB3IP-carrying Golgi-derived vesicles to the basal body
Inputs: basal body:transition zone proteins [cytosol] + RAB3IP:RAB11A:GTP:Golgi-derived vesicle [Golgi-associated vesicle membrane]
Outputs: basal body:transition zone proteins:RAB3IP:RAB11A:GTP:Golgi-derived vesicle [cytosol]
Where:
  basal body:transition zone proteins:RAB3IP:RAB11A:GTP:Golgi-derived vesicle = complex of basal body:transition zone proteins, RAB3IP:RAB11A:GTP:Golgi-derived vesicle
References, PMID: 23253480, 17646400, 21273506, 20399632, 17574030

Members (90): A0A8I3MHE3, A0A8I3RQM8, A0A8I3S0P8, ACTR1A, AHI1, AKAP9, ALMS1, B9D1, C2CD3, CC2D2A, CCP110, CDK1, CDK5RAP2, CENPJ, CEP131, CEP135, CEP152, CEP162, CEP164, CEP250, CEP290, CEP41, CEP43, CEP57, CEP63, CEP70, CEP72, CEP76, CEP78, CEP83, CEP89, CEP97, CETN2, CKAP5, CLASP1, CNTRL, CSNK1D, DCTN1, DCTN3, DYNC1H1, DYNC1I2, DYNLL1, FBF1, HAUS1, HAUS2, HAUS5, HAUS6, HAUS7, HAUS8, HSP90AA1, IQCB1, KIF24, LOC119868838, LOC119877429, MAPRE1, MARK4, MKS1, NDE1, NEDD1, NEK2, NINL, NPHP1, NPHP4, ODF2, OFD1, PAFAH1B1, PCM1, PCNT, PLK1, PLK4, PPP2R1A, PRKAR2B, RAB11A, RAB3IP, RPGRIP1L, SCLT1, SDCCAG8, SEH1L, SFI1, SSNA1, TCTN1, TCTN3, TMEM216, TMEM67, TTBK2, TUBA4A, TUBB, TUBB4A, TUBG1, YWHAE

Name of the pathway: Anchoring of the basal body to the plasma membrane
Reactome R-CFA-5620912; GO: obsolete ciliary basal body-plasma membrane docking (GO:0097711)

Parent pathway: Assembly of the 9+0 primary cilium

References, PMID: 21725307, 24469809, 21816947, 13978319, 25047614, 21680046, 19575670, 23530209, 5661997, 11676918, 20819941, 21427764, 21422230, 23747070, 23351793, 23348840, 22653444